EMBL GEMs Wheat blue dwarf phytoplasma: Exchange and demand reactions
Organism: Wheat blue dwarf phytoplasma
60 reactions.

Boundary reactions, extracellular space, both ways: H2O; H+; L-Leucine; 3-Phospho-D-glycerate; L-Alanine; Chloride; Acetaldehyde; Phosphate; Riboflavin; Ammonium; L-Malate; D-Alanine; L-Glutamine; L-Serine; L-Threonine; L-Arginine; AMP; Fe3+; L-Lysine; L-Aspartate; L-Phenylalanine; Potassium; Benzoate; Calcium; Citrate; Magnesium; Mn2+; Co2+; Zinc; CO2; Coenzyme A; Cu2+; O2; L-Glutamate; Cytidine; Dodecanoate (n-C12:0); Deoxyuridine; D-Fructose 6-phosphate; Fe2+; Folate; Galactitol; Glycerol; GMP; Guanine; Hydrogen sulfide; L-Histidine; L-Isoleucine; L-Methionine; Undecaprenyl-diphospho-N-acetylmuramoyl-(N-acetylglucosamine)-L-ala-D-glu-meso-2,6-diaminopimeloyl-D-ala-D-ala; NMN; Nitrite; UMP; L-Prolinylglycine; Pyridoxamine; Pyruvate; L-Tryptophan; L-Valine; Thiamin; Thymidine; Thymine.